Organism: Rehaibacterium terrae. Proteins placed by automatic annotation (unreviewed entries).

Sub-pathway: sulfite from sulfate
Step 1 of 3: sulfate adenylyltransferase (EC 2.7.7.4). Genes: cysD (HNQ58_000356, A0A7W7XYE6)
  sulfate + ATP + H(+) = adenosine 5'-phosphosulfate + diphosphate [RHEA:18133]
Step 1 of 3: sulfate adenylyltransferase (EC 2.7.7.4); adenylyl-sulfate kinase (EC 2.7.1.25). Genes: cysN (HNQ58_000355, A0A7W7XXR5)
  sulfate + ATP + H(+) = adenosine 5'-phosphosulfate + diphosphate [RHEA:18133]
  adenosine 5'-phosphosulfate + ATP = 3'-phosphoadenylyl sulfate + ADP + H(+) [RHEA:24152]

Pathway: hydrogen sulfide biosynthesis (sulfur metabolism) in Rehaibacterium terrae.
